# Phosphonate and phosphinate metabolism - Geotalea daltonii
KEGG pathway geo00440
Organism: Geotalea daltonii (Prokaryotes > Bacteria > Thermodesulfobacteriota > Geotalea)
Genes are placed on KEGG's reference pathway by orthology. The organism may not use every step.
Class: Metabolism > Metabolism of other amino acids

[Reactions]
alpha-D-Ribose 1,2-cyclic phosphate 5-phosphate => D-Ribose 1,5-bisphosphate. alpha-D-Ribose 1,2-cyclic phosphate 5-phosphate + H2O <=> D-Ribose 1,5-bisphosphate (R10205, EC 3.1.4.55). Catalysed by phosphoribosyl 1,2-cyclic phosphate phosphodiesterase: Geob_1383.
